# Galactose metabolism - Halorussus salilacus
KEGG pathway hayc00052
Organism: Halorussus salilacus (Prokaryotes > Archaea > Methanobacteriota > Halorussus)
Derived from the reference map by orthology, which does not show that the pathway is active here.
Class: Metabolism > Carbohydrate metabolism

[Reactions]
UDP-alpha-D-galactose <=> UDP-glucose. UDP-glucose <=> UDP-alpha-D-galactose (R00291, EC 5.1.3.2). Catalysed by UDP-glucose 4-epimerase: NGM10_03605, NGM10_11640, NGM10_14405, NGM10_15435.
D-Galactonate => 2-Dehydro-3-deoxy-D-galactonate. D-Galactonate <=> 2-Dehydro-3-deoxy-D-galactonate + H2O (R03033, EC 4.2.1.140, 4.2.1.6). Catalysed by galactonate dehydratase: dgoD (NGM10_16285); gluconate/galactonate dehydratase: NGM10_04450.
alpha-D-Glucose <=> alpha-D-Glucose 6-phosphate. ATP + alpha-D-Glucose <=> ADP + alpha-D-Glucose 6-phosphate (R01786, EC 2.7.1.2). Catalysed by glucokinase: NGM10_06265.
D-Glucose 1-phosphate <=> alpha-D-Glucose 6-phosphate (R00959, EC 5.4.2.2). Catalysed by phosphomannomutase / phosphoglucomutase: glmM (NGM10_09745).

[Other genes on the map]
NGM10_06805: sugar kinase [K28886; EC 2.7.1.178, 2.7.1.58]
